Riboflavin metabolism - Blautia producta DSM 935
KEGG pathway bcoc00740
Organism: Blautia producta DSM 935 (Prokaryotes > Bacteria > Clostridia > Blautia)
Genes are placed on KEGG's reference pathway by orthology. The organism may not use every step.
Class: Metabolism > Metabolism of cofactors and vitamins

## Reactions
- Riboflavin => FMN. ATP + Riboflavin <=> ADP + FMN (R00549, EC 2.7.1.26). Catalysed by riboflavin kinase / FMN adenylyltransferase: ribF (BLCOC_20760).
- FMN => FAD. ATP + FMN <=> Diphosphate + FAD (R00161, EC 2.7.7.2). Catalysed by riboflavin kinase / FMN adenylyltransferase: ribF.
- Dimethylallyl phosphate + Reduced FMN => Prenylated FMNH2. Dimethylallyl phosphate + Reduced FMN <=> Prenylated FMNH2 + Orthophosphate (R11225, EC 2.5.1.129). Catalysed by flavin prenyltransferase: shdB (BLCOC_19950).
- Prenol => Dimethylallyl phosphate. Prenol + ATP <=> Dimethylallyl phosphate + ADP (R12897, EC 2.7.1.-). Catalysed by hydroxyethylthiazole kinase: thiM (BLCOC_25680).
